EMBL GEMs Corynebacterium ciconiae DSM 44920: Amino Acid Metabolism
Organism: Corynebacterium ciconiae DSM 44920
3 reactions and 3 genes.
The model file names no subsystems; reactions are grouped by the subsystem or pathway that their identifiers have in BiGG, VMH, KEGG or MetaCyc, so a group may be only a fragment of its pathway.

- Glyceraldehyde 3-phosphate + L-Glutamine + Alpha-D-Ribose 5-phosphate → L-Glutamate + H+ + 3 H2O + Phosphate + Pyridoxal 5'-phosphate in the cytosol. Pyridoxal-5-phosphate synthase, no gene assigned.
- N2-Acetyl-L-ornithine + L-Glutamate ⇌ N-Acetyl-L-glutamate + Ornithine in the cytosol. Ornithine transacetylase (EC 2.3.1.35), encoded by WP_018019882.1 or WP_018020088.1.
- L-Glutamate 5-semialdehyde + H2O + NAD+ → L-Glutamate + 2 H+ + NADH in the cytosol. PUTA3 (EC 1.2.1.88), encoded by WP_018019805.1.

Genes: WP_018019882.1, WP_018020088.1, WP_018019805.1